A KEGG organism pathway
Organism: Flavobacterium endoglycinae (Prokaryotes > Bacteria > Bacteroidota > Flavobacterium)
The steps and any description are KEGG's general ones. This genome's genes are matched to them by orthology.

## Reaction sequence 1
Step 1: D-Fructose 6-phosphate <=> D-Mannose 6-phosphate. D-Mannose 6-phosphate <=> D-Fructose 6-phosphate (R00772, EC 5.3.1.8). Catalysed by mannose-6-phosphate isomerase: J0383_14660.
Step 2: D-Mannose 6-phosphate <=> D-Mannose 1-phosphate (R01818, EC 5.4.2.8). Catalysed by phosphomannomutase: glmM (J0383_18925), glmM (J0383_19105).
Step 3: D-Mannose 1-phosphate <=> GDP-mannose. GTP + D-Mannose 1-phosphate <=> Diphosphate + GDP-mannose (R00885, EC 2.7.7.13). Catalysed by mannose-1-phosphate guanylyltransferase: J0383_14215.

## Reaction sequence 2
Step 1: alpha-D-Galactose => alpha-D-Galactose 1-phosphate. ATP + alpha-D-Galactose <=> ADP + alpha-D-Galactose 1-phosphate (R01092, EC 2.7.1.6). Catalysed by galactokinase: galK (J0383_10620).
Step 2: alpha-D-Galactose 1-phosphate <=> UDP-alpha-D-galactose. UDP-glucose + alpha-D-Galactose 1-phosphate <=> D-Glucose 1-phosphate + UDP-alpha-D-galactose (R00955, EC 2.7.7.12). Catalysed by UDPglucose--hexose-1-phosphate uridylyltransferase: J0383_10625.

## Reaction sequence 3 (genes listed for only part of it)
Step 1: D-Fructose 6-phosphate => D-Glucosamine 6-phosphate. L-Glutamine + D-Fructose 6-phosphate <=> L-Glutamate + D-Glucosamine 6-phosphate (R00768, EC 2.6.1.16). Catalysed by glutamine---fructose-6-phosphate transaminase (isomerizing): glmS (J0383_12065).
Step 2: D-Glucosamine 6-phosphate <=> alpha-D-Glucosamine 1-phosphate. Reaction R02060. No gene is listed for this step.
Step 3: alpha-D-Glucosamine 1-phosphate => N-Acetyl-alpha-D-glucosamine 1-phosphate. Acetyl-CoA + alpha-D-Glucosamine 1-phosphate <=> CoA + N-Acetyl-alpha-D-glucosamine 1-phosphate (R05332, EC 2.3.1.157). Catalysed by bifunctional UDP-N-acetylglucosamine pyrophosphorylase / glucosamine-1-phosphate N-acetyltransferase: J0383_05500.
Step 4: N-Acetyl-alpha-D-glucosamine 1-phosphate => UDP-N-acetyl-alpha-D-glucosamine. UTP + N-Acetyl-alpha-D-glucosamine 1-phosphate <=> Diphosphate + UDP-N-acetyl-alpha-D-glucosamine (R00416, EC 2.7.7.23). Catalysed by bifunctional UDP-N-acetylglucosamine pyrophosphorylase / glucosamine-1-phosphate N-acetyltransferase: J0383_05500.
Step 5: UDP-N-acetyl-alpha-D-glucosamine => UDP-N-acetyl-3-(1-carboxyvinyl)-D-glucosamine. Phosphoenolpyruvate + UDP-N-acetyl-alpha-D-glucosamine <=> UDP-N-acetyl-3-(1-carboxyvinyl)-D-glucosamine + Orthophosphate (R00660, EC 2.5.1.7). Catalysed by UDP-N-acetylglucosamine 1-carboxyvinyltransferase: murA (J0383_15325).
Step 6: UDP-N-acetyl-3-(1-carboxyvinyl)-D-glucosamine => UDP-N-acetylmuramate. UDP-N-acetylmuramate + NAD+ <=> UDP-N-acetyl-3-(1-carboxyvinyl)-D-glucosamine + NADH + H+ (R03191, EC 1.3.1.98). Catalysed by UDP-N-acetylmuramate dehydrogenase: murB (J0383_14940). Alternatively: UDP-N-acetylmuramate + NADP+ <=> UDP-N-acetyl-3-(1-carboxyvinyl)-D-glucosamine + NADPH + H+ (R03192, EC 1.3.1.98). Catalysed by UDP-N-acetylmuramate dehydrogenase: murB.

## Further reactions
* 1,6-Anhydro-N-acetyl-beta-muramate => N-Acetylmuramic acid 6-phosphate. ATP + 1,6-Anhydro-N-acetyl-beta-muramate + H2O <=> ADP + N-Acetylmuramic acid 6-phosphate (R12755, EC 2.7.1.170). Catalysed by anhydro-N-acetylmuramic acid kinase: J0383_04610.
* alpha-D-Glucose 6-phosphate <=> D-Glucose 1-phosphate. D-Glucose 1-phosphate <=> alpha-D-Glucose 6-phosphate (R00959, EC 5.4.2.2). Catalysed by phosphoglucomutase: J0383_15415.
* UDP-glucose => UDP-glucuronate. UDP-glucose + H2O + 2 NAD+ <=> UDP-glucuronate + 2 NADH + 2 H+ (R00286, EC 1.1.1.22). Catalysed by UDPglucose 6-dehydrogenase: J0383_14200.
* UDP-glucose <=> UDP-alpha-D-galactose (R00291, EC 5.1.3.2). Catalysed by UDP-glucose 4-epimerase: galE (J0383_06945).
* D-Glucosamine 6-phosphate => D-Fructose 6-phosphate. D-Glucosamine 6-phosphate + H2O <=> D-Fructose 6-phosphate + Ammonia (R00765, EC 3.5.99.6). Catalysed by glucosamine-6-phosphate deaminase: nagB (J0383_03440), nagB (J0383_05430), nagB (J0383_18575), nagB (J0383_19100).
* UDP-N-acetyl-alpha-D-glucosamine <=> UDP-N-acetyl-D-galactosamine (R00418, EC 5.1.3.7). Catalysed by UDP-N-acetylglucosamine/UDP-N-acetyl-alpha-D-glucosaminouronate 4-epimerase: J0383_14195.
* UDP-N-acetyl-alpha-D-glucosamine <=> UDP-N-acetyl-D-mannosamine (R00420, EC 5.1.3.14). Catalysed by UDP-N-acetylglucosamine 2-epimerase (non-hydrolysing): wecB (J0383_11000).
* Chitin => N-Acetyl-D-glucosamine. Chitin + H2O <=> N-Acetyl-D-glucosamine + Chitin (R01206, EC 3.2.1.14). Catalysed by chitinase: chiA (J0383_18585).
* Chitin => Chitobiose. Chitin + H2O <=> Chitobiose + Chitin (R02334, EC 3.2.1.14). Catalysed by chitinase: chiA.
* Chitobiose => N-Acetyl-D-glucosamine. Chitobiose + H2O <=> 2 N-Acetyl-D-glucosamine (R00022, EC 3.2.1.52). Catalysed by beta-N-acetylhexosaminidase: J0383_04640; hexosaminidase: J0383_05380, J0383_12780, J0383_18580.
* N-Acetylmuramic acid 6-phosphate <=> N-Acetyl-D-glucosamine 6-phosphate. (R)-Lactate + N-Acetyl-D-glucosamine 6-phosphate <=> N-Acetylmuramic acid 6-phosphate + H2O (R08555, EC 4.2.1.126). Catalysed by N-acetylmuramic acid 6-phosphate etherase: murQ (J0383_02955).
* alpha-D-Glucose 6-phosphate <=> beta-D-Fructose 6-phosphate (R02740, EC 5.3.1.9). Catalysed by glucose-6-phosphate isomerase: pgi (J0383_12460).
* alpha-D-Glucose 6-phosphate <=> D-Fructose 6-phosphate (R13199, EC 5.3.1.9). Catalysed by glucose-6-phosphate isomerase: pgi.
* D-Glucose 1-phosphate <=> ADP-glucose. ATP + D-Glucose 1-phosphate <=> Diphosphate + ADP-glucose (R00948, EC 2.7.7.27). Catalysed by glucose-1-phosphate adenylyltransferase: J0383_22335.
* D-Glucose 1-phosphate => dTDP-glucose. dTTP + D-Glucose 1-phosphate <=> Diphosphate + dTDP-glucose (R02328, EC 2.7.7.24). Catalysed by glucose-1-phosphate thymidylyltransferase: J0383_10870, rfbA (J0383_14395).
* 1,4-beta-D-Xylan => D-Xylose. D-Xylose + 1,4-beta-D-Xylan <=> 1,4-beta-D-Xylan + H2O (R01433, EC 3.2.1.37). Catalysed by xylan 1,4-beta-xylosidase: J0383_05055, J0383_12285, J0383_23565.
* Arabinan => L-Arabinose. Arabinan + H2O <=> Arabinan + L-Arabinose (R01762, EC 3.2.1.55). Catalysed by alpha-L-arabinofuranosidase: J0383_10585; arabinoxylan arabinofuranohydrolase: J0383_05020.
* D-Fructose => D-Fructose 6-phosphate. ATP + D-Fructose <=> ADP + D-Fructose 6-phosphate (R00760, EC 2.7.1.4). Catalysed by fructokinase: J0383_20540.

## Compounds on the reference map, across all species
UDP-glucose; D-Glucose; UDP-N-acetyl-alpha-D-glucosamine; UDP-alpha-D-galactose; D-Fructose 6-phosphate; D-Fructose; GDP-mannose; D-Glucose 1-phosphate; CMP-N-acetylneuraminate; N-Acetyl-D-glucosamine; D-Mannose; UDP-glucuronate; D-Xylose; UDP-D-xylose; D-Glucuronate; UDP-N-acetyl-D-galactosamine; D-Arabinose; L-Arabinose; alpha-D-Glucose; N-Acetylneuraminate; D-Mannose 6-phosphate; GDP-L-fucose; D-Glucosamine; D-Galacturonate; D-Glucosamine 6-phosphate; N-Acetyl-D-glucosamine 6-phosphate; GDP-glucose; alpha-D-Galactose 1-phosphate; Chitin; ADP-glucose; CDP-glucose; UDP-D-galacturonate; D-Mannose 1-phosphate; N-Acetyl-D-mannosamine; alpha-D-Glucose 6-phosphate; Pectin; Chitosan; UDP-L-arabinose; GDP-D-mannuronate; alpha-D-Galactose; Ferricytochrome b5; Ferrocytochrome b5; L-Fucose; UDP-N-acetylmuramate; N-Acetyl-D-galactosamine; UDP-N-acetyl-D-mannosamine; CDP-4-dehydro-6-deoxy-D-glucose; GDP-4-dehydro-6-deoxy-D-mannose; UDP-apiose; Chitobiose; CDP-abequose; UDP-L-rhamnose; GDP-L-galactose; 1,4-beta-D-Xylan; Arabinan; N-Acetylmuramate; GDP-6-deoxy-D-talose; L-Fucose 1-phosphate; GDP-6-deoxy-D-mannose; N-Glycoloyl-neuraminate; CDP-3,6-dideoxy-D-glucose; CDP-3,6-dideoxy-D-mannose; CMP-N-glycoloylneuraminate; UDP-alpha-D-galactofuranose; beta-L-Arabinose 1-phosphate; 1-Phospho-alpha-D-galacturonate; UDP-4-dehydro-6-deoxy-D-glucose; N-Acetyl-D-mannosamine 6-phosphate; CDP-4-dehydro-3,6-dideoxy-D-glucose; N-Acetyl-alpha-D-glucosamine 1-phosphate; UDP-N-acetyl-2-amino-2-deoxy-D-glucuronate; UDP-2-acetamido-4-dehydro-2,6-dideoxyglucose; UDP-2-acetamido-4-amino-2,4,6-trideoxy-alpha-D-glucose; UDP-N-acetyl-3-(1-carboxyvinyl)-D-glucosamine; D-Glucuronate 1-phosphate; D-Glucosaminide; alpha-D-Glucosamine 1-phosphate; UDP-N-acetyl-D-mannosaminouronate; N-Acetylneuraminate 9-phosphate; D-Galactosamine 6-phosphate; UDP-6-sulfoquinovose; UDP-N-acetyl-D-galactosaminuronic acid; GDP-L-gulose; UDP-L-Ara4N; UDP-L-Ara4FN; UDP-L-Ara4O; Undecaprenyl phosphate alpha-L-Ara4FN; Undecaprenyl phosphate alpha-L-Ara4N; alpha-D-Arabinopyranose 1-phosphate; N-Acetylmuramic acid 6-phosphate; GDP-D-arabinopyranose; CDP-4-dehydro-3,6-dideoxy-D-glucose epimer; CDP-ascarylose; UDP-4-keto-rhamnose; N-Acetyl-alpha-D-galactosamine 1-phosphate; UDP-L-arabinofuranose; UDP-2,3-diacetamido-2,3-dideoxy-alpha-D-glucuronate; UDP-2,3-diacetamido-2,3-dideoxy-alpha-D-mannuronate; 1,6-Anhydro-N-acetyl-beta-muramate; UDP-2-acetamido-2,6-dideoxy-beta-L-arabino-hexos-4-ulose; UDP-4-amino-4,6-dideoxy-N-acetyl-beta-L-altrosamine; UDP-2,4-bis(acetamido)-2,4,6-trideoxy-beta-L-altropyranose; 2,4-Bis(acetamido)-2,4,6-trideoxy-beta-L-altropyranose; Pseudaminic acid; CMP-pseudaminic acid; UDP-N,N'-diacetylbacillosamine; UDP-2-acetamido-3-amino-2,3-dideoxy-alpha-D-glucuronate; UDP-2-acetamido-2-deoxy-alpha-D-ribo-hex-3-uluronate; N,N'-Diacetyllegionaminate; CMP-N,N'-diacetyllegionaminate; 2,4-Diacetamido-2,4,6-trideoxy-D-mannopyranose; GDP-4-amino-4,6-dideoxy-alpha-D-mannose; GDP-4-acetamido-4,6-dideoxy-alpha-D-mannose; 3-Deoxy-D-glycero-D-galacto-non-2-ulopyranosonate; N-Acetylmuramic acid alpha-1-phosphate; 3-Deoxy-D-glycero-D-galacto-non-2-ulopyranosonate 9-phosphate; CMP-3-deoxy-D-glycero-D-galacto-non-2-ulopyranosonate; alpha-D-Galactosamine 1-phosphate

The pathway described above: Amino sugar and nucleotide sugar metabolism - Flavobacterium endoglycinae
KEGG pathway fen00520
Class: Metabolism > Carbohydrate metabolism

## Modules complete in this genome
* UDP-Gal biosynthesis, Gal => UDP-Gal (M00554)
* GDP-Man biosynthesis, Fru-6P => GDP-Man (M01000)

## Related pathways
* Glycolysis / Gluconeogenesis; Pentose and glucuronate interconversions; Fructose and mannose metabolism; Galactose metabolism; Ascorbate and aldarate metabolism; Starch and sucrose metabolism; Polyketide sugar unit biosynthesis; Acarbose and validamycin biosynthesis; Lipopolysaccharide biosynthesis; Peptidoglycan biosynthesis
